Pathway: Th17 cell differentiation - Globicephala melas (long-finned pilot whale)
KEGG pathway gmf04659
Organism: Globicephala melas (long-finned pilot whale) (Eukaryotes > Animals > Mammals > Artiodactyla)
Derived from the reference map by orthology, which does not show that the pathway is active here.
Class: Organismal Systems > Immune system

[Interactions and regulation (reference wiring, genes placed by orthology)]
- IL1B activates IL1R1/IL1RAP.
- IL1R1/IL1RAP indirectly activates MAPK11 group (MAPK11, MAPK12, MAPK13, MAPK14) and MTOR.
- MTOR indirectly induces expression of IRF4/115839357 [IRF4], RORC and RORA.
- MAPK11 group indirectly induces expression of IRF4/115839357 [IRF4], RORC and RORA.
- TGFB1 activates TGFBR1/TGFBR2.
- TGFBR1/TGFBR2 activates SMAD2/SMAD3/SMAD4.
- SMAD2/SMAD3/SMAD4 induces expression of RORC, RORA and IL23R/IL12RB1.
- IL6 activates the complex of JAK1/115863861 [JAK2] + IL6R/IL6ST.
- IL23A activates the complex of 115863861 [JAK2] + TYK2 + IL23R/IL12RB1.
- IL21R/IL2RG activates STAT3.
- STAT3 induces expression of RORC, RORA, HIF1A, IL23R/IL12RB1, IL17A, IL17F and IL22.
- IL6R/IL6ST activates STAT3.
- IL23R/IL12RB1 activates STAT3.
- CD4 binds LCK.
- LCK activates ZAP70.
- ZAP70 activates LAT.
- LAT activates PLCG1.
- LAT indirectly activates MAPK1/MAPK3, MAPK11 group and MAPK9/MAPK10/MAPK8.
- PLCG1 activates D-myo-Inositol 1,4,5-trisphosphate and Diacylglycerol.
- Diacylglycerol activates PRKCQ.
- MAPK11 group activates JUN by phosphorylation.
- MAPK1/MAPK3 activates FOS by phosphorylation.
- MAPK9/MAPK10/MAPK8 activates JUN by phosphorylation.
- Calcium cation activates PPP3CC group (PPP3CC, PPP3CB, PPP3CA, PPP3R1).
- PPP3CC group activates NFATC2/NFATC1/NFATC3 by dephosphorylation.
- NFATC2/NFATC1/NFATC3 induces expression of IL17A, IL17F and IL22.
- The complex of HSP90AB1/HSP90AA1 + AHR indirectly activates IL17A, IL17F and IL22.
- The complex of RORC + RORA induces expression of IL17A, IL17F and IL22.
- The complex of CD3G + CD3D + CD247 binds ZAP70.
- CHUK/IKBKB/IKBKG phosphorylates NFKBIB/NFKBIA.
- IL4 activates the complex of JAK1/JAK3 + IL4R/IL2RG.
- IL4R/IL2RG activates STAT6.
- IL27/EBI3 activates the complex of JAK1/115863861 [JAK2] + TYK2.
- IFNG activates the complex of JAK1/115863861 [JAK2] + IFNGR1/IFNGR2.
- IFNGR1/IFNGR2 activates STAT1.
- STAT1 induces expression of TBX21.
- TBX21 inhibits RUNX1.
- RUNX1 induces expression of RORC.
- SMAD2/SMAD3/SMAD4 induces expression of FOXP3.
- IL2 activates the complex of JAK1/JAK3 + IL2RA/IL2RB/IL2RG.
- Retinoate indirectly activates the complex of RARA + RXRA/RXRB/RXRG.
- The complex of RARA + RXRA/RXRB/RXRG induces expression of FOXP3.
- IL2RA/IL2RB/IL2RG activates 115843677 [STAT5A]/115843775 [STAT5B].
- 115843677 [STAT5A]/115843775 [STAT5B] induces expression of FOXP3.
- FOXP3 binds RUNX1.
- FOXP3 inhibits RORC.
- RORC induces expression of IL17A, IL17F and IL22.

[Genes]
- PLCG1 (115845534): (RefSeq) 1-phosphatidylinositol 4,5-bisphosphate phosphodiesterase gamma-1 isoform X1 [K01116; EC 3.1.4.11]
- NFKB1 (115846416): nuclear factor NF-kappa-B p105 subunit [K02580]
- NFKBIB (115862461): NF-kappa-B inhibitor beta [K02581]
- HSP90AB1 (115860643): (RefSeq) heat shock protein HSP 90-beta [K04079]
- HSP90AA1 (115867224): (RefSeq) heat shock protein HSP 90-alpha [K04079]
- PPP3CC (115840115): serine/threonine-protein phosphatase 2B catalytic subunit [K04348; EC 3.1.3.16]
- PPP3CB (115856381): serine/threonine-protein phosphatase 2B catalytic subunit [K04348; EC 3.1.3.16]
- PPP3CA (115858048): serine/threonine-protein phosphatase 2B catalytic subunit [K04348; EC 3.1.3.16]
- MAPK1 (115841907): mitogen-activated protein kinase 1/3 [K04371; EC 2.7.11.24]
- MAPK3 (115861165): mitogen-activated protein kinase 1/3 [K04371; EC 2.7.11.24]
- FOS (115839720): (RefSeq) protein c-Fos [K04379]
- IL1R1 (115843094): interleukin 1 receptor type I [K04386]
- TGFBR2 (115838844): TGF-beta receptor type-2 [K04388; EC 2.7.11.30]
- MAPK9 (115846189): mitogen-activated protein kinase 8/9/10 (c-Jun N-terminal kinase) [K04440; EC 2.7.11.24]
- MAPK10 (115847309): mitogen-activated protein kinase 8/9/10 (c-Jun N-terminal kinase) [K04440; EC 2.7.11.24]
- MAPK8 (115847633): mitogen-activated protein kinase 8/9/10 (c-Jun N-terminal kinase) [K04440; EC 2.7.11.24]
- MAPK11 (115852631): p38 MAP kinase [K04441; EC 2.7.11.24]
- MAPK12 (115852632): p38 MAP kinase [K04441; EC 2.7.11.24]
- MAPK13 (115860778): p38 MAP kinase [K04441; EC 2.7.11.24]
- MAPK14 (115860779): p38 MAP kinase [K04441; EC 2.7.11.24]
- NFATC1 (115859354): nuclear factor of activated T-cells, cytoplasmic 1 [K04446]
- 115863861: Janus kinase 2 [K04447; EC 2.7.10.2]
- JUN (115860470): transcription factor AP-1 [K04448]
- CHUK (115857890): inhibitor of nuclear factor kappa-B kinase subunit alpha [K04467; EC 2.7.11.10]
- SMAD2 (115859231): mothers against decapentaplegic homolog 2 [K04500]
- SMAD4 (115859257): mothers against decapentaplegic homolog 4 [K04501]
- IL1B (115842455): (RefSeq) interleukin-1 beta [K04519]
- TGFBR1 (115838688): TGF-beta receptor type-1 [K04674; EC 2.7.11.30]
- IFNG (115858733): (RefSeq) interferon gamma [K04687]
- STAT3 (115843678): signal transducer and activator of transcription 3 [K04692]
- IL1RAP (115855462): interleukin 1 receptor accessory protein [K04723]
- NFKBIA (115852219): (RefSeq) NF-kappa-B inhibitor alpha [K04734]
- RELA (115840531): transcription factor p65 [K04735]
- IL6R (115844582): interleukin 6 receptor [K05055]
- IL6ST (115845494): interleukin 6 signal transducer [K05060]
- IL12RB1 (115865382): interleukin 12 receptor beta-1 [K05063]
- IL23R (115858241): interleukin 23 receptor [K05065]
- IL2RA (115842207): interleukin 2 receptor alpha [K05068]
- IL2RB (115852841): interleukin 2 receptor beta [K05069]
- IL2RG (115849491): interleukin 2 receptor gamma [K05070]
- IL4R (115861126): interleukin 4 receptor [K05071]
- IL21R (115861128): interleukin 21 receptor [K05075]
- IFNGR1 (115851403): interferon gamma receptor 1 [K05132]
- IFNGR2 (115865779): interferon gamma receptor 2 [K05133]
- IL6 (115853602): interleukin 6 [K05405]
- IL23A (115858600): interleukin 23 subunit alpha [K05426]
- IL2 (115857330): (RefSeq) interleukin-2 [K05429]
- IL4 (115860150): (RefSeq) interleukin-4 [K05430]
- IL22 (115858729): interleukin 22 [K05445]
- IL17A (115860844): interleukin 17A [K05489]
- IL17F (115860608): interleukin 17F [K05494]
- LCK (115860803): lymphocyte cell-specific protein tyrosine kinase [K05856; EC 2.7.10.2]
- PPP3R1 (115864050): serine/threonine-protein phosphatase 2B regulatory subunit [K06268]
- CD3D (115842830): T-cell surface glycoprotein CD3 delta chain [K06450]
- CD3G (115842841): T-cell surface glycoprotein CD3 gamma chain [K06452]
- CD247 (115863095): CD3Z antigen, zeta polypeptide [K06453]
- CD4 (115841026): T-cell surface glycoprotein CD4 [K06454]
- MTOR (115864626): (RefSeq) serine/threonine-protein kinase mTOR [K07203; EC 2.7.11.1]
- IKBKB (115840814): inhibitor of nuclear factor kappa-B kinase subunit beta [K07209; EC 2.7.11.10]
- IKBKG (115850280): inhibitor of nuclear factor kappa-B kinase subunit gamma [K07210]
- ZAP70 (115843144): tyrosine-protein kinase ZAP-70 [K07360; EC 2.7.10.2]
- LAT (115861138): linker for activation of T cells family member 1 [K07362]
- HIF1A (115852370): hypoxia-inducible factor 1 alpha [K08268]
- RUNX1 (115865799): runt-related transcription factor 1 [K08367]
- RXRA (115842941): retinoid X receptor alpha [K08524]
- RXRB (115850287): retinoid X receptor beta [K08525]
- RXRG (115847967): retinoid X receptor gamma [K08526]
- RARA (115843806): retinoic acid receptor alpha [K08527]
- RORA (115864813): RAR-related orphan receptor alpha [K08532]
- RORC (115847022): RAR-related orphan receptor gamma [K08534]
- AHR (115853625): aryl hydrocarbon receptor [K09093]
- 115839357: interferon regulatory factor 4 [K09445]
- IRF4 (115866240): interferon regulatory factor 4 [K09445]
- FOXP3 (115847192): forkhead box P3 [K10163]
- TBX21 (115843710): T-box protein 21 [K10166]
- JAK1 (115858221): Janus kinase 1 [K11217; EC 2.7.10.2]
- JAK3 (115865389): Janus kinase 3 [K11218; EC 2.7.10.2]
- TYK2 (115865188): non-receptor tyrosine-protein kinase TYK2 [K11219; EC 2.7.10.2]
- STAT1 (115847682): signal transducer and activator of transcription 1 [K11220]
- 115843677: signal transducer and activator of transcription 5A [K11223]
- 115843775: signal transducer and activator of transcription 5B [K11224]
- STAT6 (115858569): signal transducer and activator of transcription 6 [K11225]
- TGFB1 (115862401): (RefSeq) transforming growth factor beta-1 proprotein isoform X1 [K13375]
- NFATC2 (115843233): nuclear factor of activated T-cells, cytoplasmic 2 [K17332]
- NFATC3 (115856910): nuclear factor of activated T-cells, cytoplasmic 3 [K17333]
- PRKCQ (115842216): novel protein kinase C theta type [K18052; EC 2.7.11.13]
- IL27 (115861155): interleukin 27 subunit alpha [K22629]
- SMAD3 (115862878): mothers against decapentaplegic homolog 3 [K23605]
- EBI3 (115865483): interleukin 27 subunit beta [K24476]
